Thiamine diphosphate biosynthesis in Tolypocladium paradoxum

Class: Cofactor biosynthesis. Proteins placed by automatic annotation (unreviewed entries).

Sub-pathway: thiamine diphosphate from thiamine
Step 1 of 1: thiamine diphosphokinase (EC 2.7.6.2). Genes: TPAR_08423 (A0A2S4KME0)
  thiamine + ATP = thiamine diphosphate + AMP + H(+) [RHEA:11576]

Not placed at a step:
Member. Genes: TPAR_01202 (A0A2S4L802)
  N(6)-(pyridoxal phosphate)-L-lysyl-[4-amino-5-hydroxymethyl-2-methylpyrimidine phosphate synthase] + L-histidyl-[4-amino-5-hydroxymethyl-2-methylpyrimidine phosphate synthase] + 2 Fe(3+) + 4 H2O = L-lysyl-[4-amino-5-hydroxymethyl-2-methylpyrimidine phosphate synthase] + (2S)-2-amino-5-hydroxy-4-oxopentanoyl-[4-amino-5-hydroxymethyl-2-methylpyrimidine phosphate synthase] + 4-amino-2-methyl-5-(phosphooxymethyl)pyrimidine + 3-oxopropanoate + 2 Fe(2+) + 2 H(+) [RHEA:65756]
